Mannose type O-glycan biosynthesis - Oncorhynchus gorbuscha (pink salmon)
KEGG pathway ogo00515
Organism: Oncorhynchus gorbuscha (pink salmon) (Eukaryotes > Animals > Fishes > other Teleostei)
Projected from a reference pathway through KEGG orthologs, so not all of it need apply to this organism.
Class: Metabolism > Glycan biosynthesis and metabolism

## O-glycan biosynthesis, mannose type (core M3) (module M00872, complete in this genome)
1. Dolichyl phosphate D-mannose + [Protein]-L-serine => (Man)1 (Ser/Thr)1. Dolichyl phosphate D-mannose + [Protein]-L-serine <=> Dolichyl phosphate + G13027 (R07620, EC 2.4.1.109). Catalysed by dolichyl-phosphate-mannose-protein mannosyltransferase: pomt1 (124035145), pomt2 (124045262).
2. (Man)1 (Ser/Thr)1 => (GlcNAc)1 (Man)1 (Ser/Thr)1. UDP-N-acetyl-D-glucosamine + G13027 <=> UDP + G13087 (R11407, EC 2.4.1.312). Catalysed by protein O-mannose beta-1,4-N-acetylglucosaminyltransferase: 123996546, 124006437.
3. (GlcNAc)1 (Man)1 (Ser/Thr)1 => O-mannose core M3. G13087 + UDP-N-acetyl-D-galactosamine <=> O-mannose core M3 + UDP (R12292, EC 2.4.1.313). Catalysed by beta-1,3-N-acetylgalactosaminyltransferase 2: b3galnt2 (124048033).
4. O-mannose core M3 => Phospho-core M3. O-mannose core M3 + ATP <=> Phospho-core M3 + ADP (R12293, EC 2.7.1.183). Catalysed by glycoprotein-mannosyl O6-kinase: pomk (124001569).
5. New starting compound: CTP + D-Ribitol 5-phosphate => CDP-ribitol. CTP + D-Ribitol 5-phosphate <=> Diphosphate + CDP-ribitol (R02921, EC 2.7.7.40). Catalysed by D-ribitol-5-phosphate cytidylyltransferase: 123997666.
6. CDP-ribitol + Phospho-core M3 => (GalNAc)1 (GlcNAc)1 (Man)1 (Rib-ol)1 (P)2 (Ser/Thr)1. Phospho-core M3 + CDP-ribitol <=> G13093 + CMP (R12294, EC 2.7.8.-). Catalysed by fukutin: fktn (123989568).
7. (GalNAc)1 (GlcNAc)1 (Man)1 (Rib-ol)1 (P)2 (Ser/Thr)1 => (GalNAc)1 (GlcNAc)1 (Man)1 (Rib-ol)2 (P)3 (Ser/Thr)1. G13093 + CDP-ribitol <=> G13094 + CMP (R12295, EC 2.7.8.-). Catalysed by fukutin-related protein: 123993051, 124004846.
8. (GalNAc)1 (GlcNAc)1 (Man)1 (Rib-ol)2 (P)3 (Ser/Thr)1 => (GalNAc)1 (GlcNAc)1 (Man)1 (Rib-ol)2 (Xyl)1 (P)3 (Ser/Thr)1. UDP-D-xylose + G13094 <=> UDP + G13095 (R12244, EC 2.4.2.61). Catalysed by alpha-dystroglycan beta1,4-xylosyltransferase: rxylt1 (124002735).
9. (GalNAc)1 (GlcNAc)1 (Man)1 (Rib-ol)2 (Xyl)1 (P)3 (Ser/Thr)1 => (GalNAc)1 (GlcA)1 (GlcNAc)1 (Man)1 (Rib-ol)2 (Xyl)1 (P)3 (Ser/Thr)1. G13095 + UDP-D-glucuronate <=> G13096 + UDP (R12296, EC 2.4.1.-). Catalysed by beta-1,4-glucuronyltransferase 1: b4gat1 (124008174).
10. (GalNAc)1 (GlcA)1 (GlcNAc)1 (Man)1 (Rib-ol)2 (Xyl)1 (P)3 (Ser/Thr)1 => (GalNAc)1 (GlcA)1 (GlcNAc)1 (Man)1 (Rib-ol)2 (Xyl)2 (P)3 (Ser/Thr)1. G13096 + UDP-D-xylose <=> G13097 + UDP (R12297, EC 2.4.2.-). Catalysed by glycosyltransferase-like protein LARGE: 123994327, 124021628, 124033946, 124035925.
11. (GalNAc)1 (GlcA)1 (GlcNAc)1 (Man)1 (Rib-ol)2 (Xyl)2 (P)3 (Ser/Thr)1 => (GalNAc)1 (GlcA)2 (GlcNAc)1 (Man)1 (Rib-ol)2 (Xyl)2 (P)3 (Ser/Thr)1. G13097 + UDP-D-glucuronate <=> G13098 + UDP (R12298, EC 2.4.1.-). Catalysed by glycosyltransferase-like protein LARGE: 123994327, 124021628, 124033946, 124035925.

## Further reactions
(Man)1 (Ser/Thr)1 => (GlcNAc)1 (Man)1 (Ser/Thr)1. UDP-N-acetyl-D-glucosamine + G13027 <=> UDP + G13026 (R07619, EC 2.4.1.-). Catalysed by beta-1,2-N-acetylglucosaminyltransferase: pomgnt1 (124038010).
(GlcNAc)1 (Man)1 (Ser/Thr)1 => (GlcNAc)2 (Man)1 (Ser/Thr)1. UDP-N-acetyl-D-glucosamine + G13026 <=> UDP + G13028 (R07621, EC 2.4.1.-). Catalysed by mannosyl alpha-1,6-glycoprotein beta-1,6-N-acetyl-glucosaminyltransferase, isozyme B: 124000821, 124004050, 124016156.

## Other genes on the map
123992646: galactosylgalactosylxylosylprotein 3-beta-glucuronosyltransferase 1-like isoform X1 [K00735; EC 2.4.1.135]
123998626: galactosylgalactosylxylosylprotein 3-beta-glucuronosyltransferase 1-like isoform X1 [K00735; EC 2.4.1.135]
124006447: galactosylgalactosylxylosylprotein 3-beta-glucuronosyltransferase 1 [K00735; EC 2.4.1.135]
124012400: galactosylgalactosylxylosylprotein 3-beta-glucuronosyltransferase 1-like [K00735; EC 2.4.1.135]
124009683: CMP-N-acetylneuraminate-beta-1,4-galactoside alpha-2,3-sialyltransferase-like isoform X1 [K00781; EC 2.4.3.6]
124037912: CMP-N-acetylneuraminate-beta-1,4-galactoside alpha-2,3-sialyltransferase-like isoform X1 [K00781; EC 2.4.3.6]
124042030: CMP-N-acetylneuraminate-beta-1,4-galactoside alpha-2,3-sialyltransferase-like isoform X1 [K00781; EC 2.4.3.6]
123991672: 4-galactosyl-N-acetylglucosaminide 3-alpha-L-fucosyltransferase 9-like [K03663; EC 2.4.1.152]
123991676: 4-galactosyl-N-acetylglucosaminide 3-alpha-L-fucosyltransferase 9-like [K03663; EC 2.4.1.152]
123995340: 4-galactosyl-N-acetylglucosaminide 3-alpha-L-fucosyltransferase 9-like isoform X1 [K03663; EC 2.4.1.152]
123995352: 4-galactosyl-N-acetylglucosaminide 3-alpha-L-fucosyltransferase 9-like [K03663; EC 2.4.1.152]
123995354: 4-galactosyl-N-acetylglucosaminide 3-alpha-L-fucosyltransferase 9-like [K03663; EC 2.4.1.152]
123995355: 4-galactosyl-N-acetylglucosaminide 3-alpha-L-fucosyltransferase 9-like [K03663; EC 2.4.1.152]
123995559: 4-galactosyl-N-acetylglucosaminide 3-alpha-L-fucosyltransferase 9-like [K03663; EC 2.4.1.152]
123995717: 4-galactosyl-N-acetylglucosaminide 3-alpha-L-fucosyltransferase 9-like [K03663; EC 2.4.1.152]
123995761: 4-galactosyl-N-acetylglucosaminide 3-alpha-L-fucosyltransferase 9-like [K03663; EC 2.4.1.152]
123995782: 4-galactosyl-N-acetylglucosaminide 3-alpha-L-fucosyltransferase 9-like isoform X1 [K03663; EC 2.4.1.152]
123995784: 4-galactosyl-N-acetylglucosaminide 3-alpha-L-fucosyltransferase 9-like [K03663; EC 2.4.1.152]
123995921: 4-galactosyl-N-acetylglucosaminide 3-alpha-L-fucosyltransferase 9-like [K03663; EC 2.4.1.152]
123995930: 4-galactosyl-N-acetylglucosaminide 3-alpha-L-fucosyltransferase 9-like [K03663; EC 2.4.1.152]
123998685: 4-galactosyl-N-acetylglucosaminide 3-alpha-L-fucosyltransferase 9-like [K03663; EC 2.4.1.152]
124015049: 4-galactosyl-N-acetylglucosaminide 3-alpha-L-fucosyltransferase 9-like isoform X1 [K03663; EC 2.4.1.152]
124016913: 4-galactosyl-N-acetylglucosaminide 3-alpha-L-fucosyltransferase 9-like [K03663; EC 2.4.1.152]
124035936: 4-galactosyl-N-acetylglucosaminide 3-alpha-L-fucosyltransferase 9-like [K03663; EC 2.4.1.152]
124045201: 4-galactosyl-N-acetylglucosaminide 3-alpha-L-fucosyltransferase 9-like [K03663; EC 2.4.1.152]
123993840: LOW QUALITY PROTEIN: alpha-(1,3)-fucosyltransferase 4-like [K07632; EC 2.4.1.-]
124006518: alpha-(1,3)-fucosyltransferase 4-like [K07632; EC 2.4.1.-]
124010901: beta-1,4-galactosyltransferase 1-like [K07966; EC 2.4.1.22, 2.4.1.90, 2.4.1.38, 2.4.1.-]
124012113: beta-1,4-galactosyltransferase 1-like isoform X1 [K07966; EC 2.4.1.22, 2.4.1.90, 2.4.1.38, 2.4.1.-]
124012114: beta-1,4-galactosyltransferase 1-like isoform X1 [K07966; EC 2.4.1.22, 2.4.1.90, 2.4.1.38, 2.4.1.-]
124019097: beta-1,4-galactosyltransferase 1-like isoform X1 [K07966; EC 2.4.1.22, 2.4.1.90, 2.4.1.38, 2.4.1.-]
124009391: beta-1,4-galactosyltransferase 2-like [K07967; EC 2.4.1.22, 2.4.1.90, 2.4.1.38, 2.4.1.-]
b4galt2 (124041857): beta-1,4-galactosyltransferase 2 isoform X1 [K07967; EC 2.4.1.22, 2.4.1.90, 2.4.1.38, 2.4.1.-]
si:dkey-199f5.8 (123997645): beta-1,4-galactosyltransferase 3 [K07968; EC 2.4.1.90, 2.4.1.38, 2.4.1.-]
124020670: beta-1,4-galactosyltransferase 3-like [K07968; EC 2.4.1.90, 2.4.1.38, 2.4.1.-]
b4galt3 (124045565): beta-1,4-galactosyltransferase 3 [K07968; EC 2.4.1.90, 2.4.1.38, 2.4.1.-]
124007647: carbohydrate sulfotransferase 10-like [K09674; EC 2.8.2.-]
124008083: carbohydrate sulfotransferase 10-like [K09674; EC 2.8.2.-]
124037224: galactosylgalactosylxylosylprotein 3-beta-glucuronosyltransferase 2-like [K10157; EC 2.4.1.135]
124041266: galactosylgalactosylxylosylprotein 3-beta-glucuronosyltransferase 2-like [K10157; EC 2.4.1.135]

## Modules complete in this genome
O-glycan biosynthesis, mannose type (core M3) (M00872)
